# Dickeya solani IPO 2222

Carbohydrate-active enzymes of this genome, by CAZy family (locus or protein name [GenBank protein]).
Taxonomy ID: 1225786
Lineage: cellular organisms; Bacteria; Pseudomonadati; Pseudomonadota; Gammaproteobacteria; Enterobacterales; Pectobacteriaceae; Dickeya; Dickeya solani
Glycoside Hydrolases (GH) in 44 proteins; GlycosylTransferases (GT) in 43 proteins; Polysaccharide Lyases (PL) in 17 proteins; Carbohydrate Esterases (CE) in 6 proteins; Carbohydrate-Binding Modules (CBM) in 10 proteins

GH1
  A4U42_04960 [ANE74728.1]
  A4U42_00575 [ANE73959.1]
  A4U42_04920 [ANE74721.1]
  A4U42_11075 [ANE75831.1]
  A4U42_04915 [ANE74720.1]
GH2
  A4U42_16430 (LacZ) [ANE76781.1]
GH3
  A4U42_17595 [ANE76985.1]
  A4U42_17820 [ANE77026.1]
  A4U42_00920 [ANE74021.1]
GH5+CBM5
  A4U42_01465 [ANE74123.1]
GH8
  A4U42_08240 [ANE75325.1]
GH19
  A4U42_09720 (fragment) [ANE77765.1]
  A4U42_07055 [ANE75110.1]
GH23
  A4U42_03295 [ANE74442.1]
  A4U42_13740 (MltC) [ANE76298.1]
  A4U42_05910 [ANE74902.1]
GH23+CBM50+CBM50
  A4U42_03705 (MltD) [ANE74511.1]
GH26
  A4U42_06555 [ANE75019.1]
GH28
  A4U42_07660 [ANE75222.1]
  A4U42_07670 [ANE75224.1]
  A4U42_07675 [ANE75225.1]
  A4U42_14730 [ANE76479.1]
GH30
  A4U42_19985 [ANE77424.1]
GH31
  A4U42_00890 [ANE74016.1]
GH32
  A4U42_10955 [ANE75808.1]
GH33
  A4U42_05320 [ANE74796.1]
  A4U42_08380 (fragment) [ANE75352.1]
GH36
  A4U42_16885 [ANE76859.1]
GH42
  A4U42_02500 [ANE74300.1]
GH43+CBM91
  A4U42_12835 [ANE76136.1]
GH53
  A4U42_02505 [ANE77671.1]
GH73
  A4U42_01305 (FlgJ) [ANE74093.1]
GH77
  A4U42_07245 (MalQ) [ANE75146.1]
GH102
  A4U42_13860 (MltA) [ANE76315.1]
GH103
  A4U42_20590 [ANE77533.1]
  A4U42_12985 [ANE77814.1]
GH104
  A4U42_01480 [ANE74126.1]
GH105
  A4U42_05230 [ANE74780.1]
  A4U42_04530 [ANE74647.1]
GH186
  A4U42_01090 (MdoG) [ANE74054.1]
GHnc
  A4U42_17400 [ANE76952.1]
  A4U42_00970 [ANE74031.1]
GT1
  A4U42_01625 [ANE74148.1]
  A4U42_13230 [ANE77817.1]
GT2
  A4U42_09890 [ANE75626.1]
  A4U42_01085 [ANE74053.1]
  A4U42_02220 [ANE74250.1]
  A4U42_15640 [ANE76643.1]
  A4U42_09030 [ANE75464.1]
  A4U42_09900 [ANE75628.1]
  A4U42_17550 [ANE76977.1]
  A4U42_11770 [ANE75954.1]
  A4U42_15670 [ANE77846.1]
  A4U42_08260 [ANE75329.1]
  A4U42_08910 [ANE75442.1]
GT4
  A4U42_15630 [ANE76642.1]
  A4U42_15635 [ANE77845.1]
  A4U42_11780 [ANE75955.1]
  A4U42_11775 [ANE77794.1]
  A4U42_09925 [ANE75632.1]
  A4U42_15625 [ANE76641.1]
  A4U42_09910 [ANE75629.1]
  A4U42_06150 [ANE74947.1]
GT5
  A4U42_07315 (GlgA) [ANE75160.1]
GT9
  A4U42_09940 [ANE75635.1]
  A4U42_09930 [ANE75633.1]
  A4U42_09935 [ANE75634.1]
GT19
  A4U42_14025 (LpxB) [ANE76348.1]
GT26
  A4U42_07590 [ANE75209.1]
GT28
  A4U42_05500 (MurG) [ANE74829.1]
GT30
  A4U42_09905 [ANE77768.1]
GT35
  A4U42_07310 [ANE75159.1]
  A4U42_07250 [ANE75147.1]
GT41
  A4U42_01200 [ANE74073.1]
GT51
  A4U42_03545 (MrcB) [ANE74481.1]
  A4U42_07165 (MrcA) [ANE75130.1]
  A4U42_10800 (MtgA) [ANE75781.1]
GT56
  A4U42_07600 [ANE75211.1]
GT81
  A4U42_19625 [ANE77362.1]
GT83
  A4U42_09045 (ArnT) [ANE75467.1]
GT119
  A4U42_15055 [ANE76540.1]
  A4U42_05505 [ANE74830.1]
GT120
  A4U42_07595 [ANE75210.1]
GT121
  A4U42_09920 [ANE75631.1]
GTnc
  A4U42_15680 [ANE76650.1]
PL1
  A4U42_07085 [ANE75116.1]
  A4U42_07090 [ANE75117.1]
  A4U42_12055 [ANE76004.1]
  A4U42_03250 [ANE74434.1]
  A4U42_03245 [ANE74433.1]
  A4U42_07080 [ANE75115.1]
  A4U42_03255 [ANE74435.1]
PL2
  A4U42_20320 [ANE77487.1]
PL3
  A4U42_20095 [ANE77910.1]
  A4U42_02540 [ANE74305.1]
PL4
  A4U42_13490 [ANE76256.1]
PL9
  A4U42_08850 [ANE75430.1]
  A4U42_18800 [ANE77208.1]
  A4U42_01470 [ANE74124.1]
PL22
  A4U42_20430 [ANE77507.1]
PL26
  A4U42_16960 [ANE76872.1]
PL38
  A4U42_10805 [ANE75782.1]
CE4
  A4U42_04270 [ANE74605.1]
CE8
  A4U42_17960 [ANE77883.1]
  A4U42_03265 [ANE74437.1]
CE9
  A4U42_15195 (NagA) [ANE76561.1]
CE11
  A4U42_05475 (LpxC) [ANE74824.1]
CE12
  A4U42_03260 [ANE74436.1]
CBM48+GH13
  A4U42_07325 [ANE75162.1]
CBM50
  A4U42_19045 [ANE77253.1]
  A4U42_04445 (NlpD) [ANE74631.1]
CBM50+CBM50
  A4U42_06085 [ANE74935.1]
CBM63
  A4U42_19665 [ANE77905.1]
CBM108
  A4U42_17855 [ANE77033.1]
CBMnc+GH13
  A4U42_07330 [ANE75163.1]